One subsystem of EMBL GEMs Herbiconiux solani NBRC 106740, a genome-scale metabolic model of Herbiconiux solani NBRC 106740: 6 reactions and 1 gene.
The model file names no subsystems; reactions are grouped by the subsystem or pathway that their identifiers have in BiGG, VMH, KEGG or MetaCyc, so a group may be only a fragment of its pathway.

- (R)-3-Hydroxydodecanoyl-[acyl-carrier protein] + CoA <=> Acyl carrier protein + (R)-3-Hydroxydodecanoyl-CoA in the cytosol. 3 Hydroxyacyl ACPCoA Transacylase, no gene assigned.
- (R)-3-Hydroxytetradecanoyl-[acyl-carrier protein] + CoA <=> Acyl carrier protein + (R)-3-hydroxytetradecanoyl-coa in the cytosol. 3 Hydroxyacyl ACPCoA Transacylase, no gene assigned.
- (R)-3-Hydroxyoctanoyl-[acyl-carrier protein] + CoA <=> Acyl carrier protein + (R)-Hydroxyoctanoyl-CoA in the cytosol. 3 Hydroxyacyl ACPCoA Transacylase, no gene assigned.
- 3-Oxooctanoyl-CoA + H+ + NADPH <=> NADP+ + (R)-Hydroxyoctanoyl-CoA in the cytosol. 3R  3 Hydroxyacyl CoANADP oxidoreductase (EC 1.1.1.36), encoded by WP_084361326.1.
- 3-Oxotetradecanoyl-CoA + H+ + NADPH <=> NADP+ + (R)-3-hydroxytetradecanoyl-coa in the cytosol. 3R  3 Hydroxyacyl CoANADP oxidoreductase (EC 1.1.1.36), encoded by WP_084361326.1.
- 3-Oxododecanoyl-CoA + H+ + NADPH <=> NADP+ + (R)-3-Hydroxydodecanoyl-CoA in the cytosol. R  Hydroxyacyl CoANADP oxidoreductase, encoded by WP_084361326.1.

Subsystem: PHAs Metabolism